Organism: Triticum aestivum
Source: MapMan bin assignment (PLAZA 5.0)

Genes assigned to this bin (6):
LOC123060386, LOC123068923, LOC123077441, LOC123132192, LOC123143727, TraesCS6B03G0351300

MapMan bin: RNA processing > organelle machinery > pre-mRNA splicing > mitochondrial RNA splicing > group-II intron splicing > splicing factor (mCSF)
Identifier: 16.11.4.2.1.8
Parent bin: RNA processing > organelle machinery > pre-mRNA splicing > mitochondrial RNA splicing > group-II intron splicing
